# Phytohormone action > strigolactone > biosynthesis > oxidoreductase (LBO)

Organism: Arabidopsis thaliana
Source: MapMan bin assignment (PLAZA 5.0)

Genes assigned to this bin (1):
- LBO1 (2-oxoglutarate (2OG) and Fe(II)-dependent oxygenase superfamily protein)

Identifier: 11.9.1.5
Parent bin: Phytohormone action > strigolactone > biosynthesis
